Malonyl-CoA biosynthesis in Paracidovorax valerianellae

Class: Lipid metabolism. Proteins placed by automatic annotation (unreviewed entries).

Sub-pathway: malonyl-CoA from acetyl-CoA
Step 1 of 1: biotin carboxylase (EC 6.3.4.14). Genes: SAMN05192589_103397 (A0A1G6Q2V7)
  N(6)-biotinyl-L-lysyl-[protein] + hydrogencarbonate + ATP = N(6)-carboxybiotinyl-L-lysyl-[protein] + ADP + phosphate + H(+) [RHEA:13501]
Step 1 of 1: acetyl-CoA carboxytransferase (EC 2.1.3.15). Genes: accA (SAMN05192589_101459, A0A1G6JSI2), accD (SAMN05192589_10745, A0A1G6VJJ2)
  N(6)-carboxybiotinyl-L-lysyl-[protein] + acetyl-CoA = N(6)-biotinyl-L-lysyl-[protein] + malonyl-CoA [RHEA:54728]
